Pyrimidine salvage in Aminomonas paucivorans DSM 12260

Genome GCF_000165795.1 (Synergistota); 8 of 11 orthologous groups present.

- Cdd, Cytidine deaminase (COG0295; EC 3.5.4.5): APAU_RS06450 (WP_006300920.1, 136 aa)
  (1) cytidine + H2O + H(+) = uridine + NH4(+). (2) 2'-deoxycytidine + H2O + H(+) = 2'-deoxyuridine + NH4(+)
- SsnA, Cytosine deaminase (COG0402; EC 3.5.4.1): APAU_RS04785 (WP_006300570.1, 420 aa), APAU_RS06650 (WP_006300952.1, 426 aa), APAU_RS10135 (WP_006301652.1, 441 aa), APAU_RS10445 (WP_006301715.1, 442 aa), APAU_RS11535 (WP_006301929.1, 474 aa)
  cytosine + H2O + H(+) = uracil + NH4(+)
- Upp, Uracil phosphoribosyltransferase (COG0035; EC 2.4.2.9): APAU_RS07110 (WP_006301032.1, 369 aa)
  UMP + diphosphate = 5-phospho-alpha-D-ribose 1-diphosphate + uracil
- PyrR, Uracil phosphoribosyltransferase (COG2065; EC 2.4.2.9): APAU_RS06170 (WP_040344945.1, 184 aa)
  UMP + diphosphate = 5-phospho-alpha-D-ribose 1-diphosphate + uracil
- Udk, Uridine kinase (COG0572; EC 2.7.1.48): APAU_RS09490 (WP_006301531.1, 547 aa)
  (1) uridine + ATP = UMP + ADP + H(+). (2) cytidine + ATP = CMP + ADP + H(+)
- DeoA, Thymidine phosphorylase (COG0213; EC 2.4.2.4): APAU_RS06715 (WP_006300965.1, 436 aa)
  thymidine + phosphate = 2-deoxy-alpha-D-ribose 1-phosphate + thymine
- NrdA, Ribonucleotide reductase alpha subunit (COG0209; EC 1.17.4.1): APAU_RS04610 (WP_006300529.1, 1095 aa)
  a 2'-deoxyribonucleoside 5'-diphosphate + [thioredoxin]-disulfide + H2O = a ribonucleoside 5'-diphosphate + [thioredoxin]-dithiol
- URH1, Pyrimidine-specific ribonucleoside hydrolase (COG1957; EC 3.2.2.8): APAU_RS08765 (WP_006301374.1, 313 aa)
  a pyrimidine ribonucleoside + H2O = a pyrimidine nucleobase + D-ribose
Not found in this genome: NrdB (COG0208), Tdk (COG1435), Udp (COG2820)
